Organism: Rhizobium deserti. Proteins placed by automatic annotation (unreviewed entries).

Sub-pathway: L-valine from pyruvate
Step 1 of 4: acetolactate synthase (EC 2.2.1.6). Genes: E2F50_07770 (A0A4R5UJ08), ilvN (E2F50_07765, A0A4V3APF9)
  2 pyruvate + H(+) = (2S)-2-acetolactate + CO2 [RHEA:25249]
Step 2 of 4: ketol-acid reductoisomerase (NADP(+)) (EC 1.1.1.86); ketol-acid reductoisomerase [NAD(P)(+)] (EC 1.1.1.383). Genes: ilvC (E2F50_07670, A0A4R5UIW0)
  (2R)-2,3-dihydroxy-3-methylbutanoate + NADP(+) = (2S)-2-acetolactate + NADPH + H(+) [RHEA:22068]
  (2R,3R)-2,3-dihydroxy-3-methylpentanoate + NADP(+) = (S)-2-ethyl-2-hydroxy-3-oxobutanoate + NADPH + H(+) [RHEA:13493]
Step 3 of 4: dihydroxy-acid dehydratase (EC 4.2.1.9). Genes: ilvD (E2F50_08100, A0A4R5UJC8)
  (2R,3R)-2,3-dihydroxy-3-methylpentanoate = (S)-3-methyl-2-oxopentanoate + H2O [RHEA:27694]
  (2R)-2,3-dihydroxy-3-methylbutanoate = 3-methyl-2-oxobutanoate + H2O [RHEA:24809]

Pathway: L-valine biosynthesis (amino-acid biosynthesis) in Rhizobium deserti.
